Recognition of fungal and bacterial pathogens and immunity response

Organism: Glycine soja
Source: Plant Reactome R-GSO-9611432; GO: response to stress (GO:0006950)

Inferred computationally, by protein orthology, from the curated rice pathway; names of forms and residue numbers follow that pathway's proteins.

Part of: Responses to stimuli: biotic stimuli and stresses

Steps, following the curated links (steps without a link are placed after those that make their inputs):

1. Fungal recognition by LYP6 step 3: activation of Rac1
Equation: GTP [cytosol] + Rac1GTPase:GDP [plasma membrane] -> GDP [cytosol] + Rac1GTPase:GTP [plasma membrane]
Catalysed by: chitin:LYP6:phospho-CERK1:RacGEF1 [plasma membrane], guanyl-nucleotide exchange factor activity
Where:
  Rac1GTPase:GDP = complex of Homologues of RAC1, GDP
  Homologues of RAC1 = any of RAC1 (LOC114367147), RAC1 (LOC114418539), RAC1 (LOC114401958)
  Rac1GTPase:GTP = complex of Homologues of RAC1
  chitin:LYP6:phospho-CERK1:RacGEF1 = complex of chitin:LYP6, Homologues of phosphorylated-CERK1, Ghost homologue of RacGEF1
  chitin:LYP6 = complex of Ghost homologue of LYP6, chitin (from fungal pathogen)
  chitin (from fungal pathogen) = complex of GlcNAc
  GlcNAc = aldehydo-N-acetyl-D-glucosamine
  Homologues of phosphorylated-CERK1 = any of phospho-phosphorylated-CERK1 (LOC114386961), phospho-phosphorylated-CERK1 (LOC114400353), phospho-phosphorylated-CERK1 (LOC114384312), phospho-phosphorylated-CERK1 (LOC114400369), phospho-phosphorylated-CERK1 (LOC114403210), phospho-phosphorylated-CERK1 (LOC114425319)
  phospho-phosphorylated-CERK1 (LOC114386961): with phosphorylated residue
  phospho-phosphorylated-CERK1 (LOC114400353): with phosphorylated residue
  phospho-phosphorylated-CERK1 (LOC114384312): with phosphorylated residue
  phospho-phosphorylated-CERK1 (LOC114400369): with phosphorylated residue
  phospho-phosphorylated-CERK1 (LOC114403210): with phosphorylated residue
  phospho-phosphorylated-CERK1 (LOC114425319): with phosphorylated residue
Leads to: step 7

2. Fungal recognition by LYP4 step 3: activation of Rac1
Equation: GTP [cytosol] + Rac1GTPase:GDP [plasma membrane] -> GDP [cytosol] + Rac1GTPase:GTP [plasma membrane]
Catalysed by: chitin:LYP4:phospho-CERK1:RacGEF1 [plasma membrane], guanyl-nucleotide exchange factor activity
Where:
  chitin:LYP4:phospho-CERK1:RacGEF1 = complex of chitin:LYP4, Homologues of phosphorylated-CERK1, Ghost homologue of RacGEF1
  chitin:LYP4 = complex of Ghost homologue of LYP4, chitin (from fungal pathogen)
Leads to: step 7

3. Fungal recognition Step 3: activation of Rac1 by Chitin: CEBiP:-phospho-CERK1:RacGEF1
Equation: GTP [cytosol] + 2 Rac1GTPase:GDP [plasma membrane] -> GDP [cytosol] + Rac1GTPase:GTP [plasma membrane]
Catalysed by: Chitin:CEBiP:PhosCERK1:RacGEF1 [plasma membrane], guanyl-nucleotide exchange factor activity
Where:
  Chitin:CEBiP:PhosCERK1:RacGEF1 = complex of Ghost homologue of RacGEF1, Homologues of phosphorylated-CERK1, 2xCEBiP:Chitin
  2xCEBiP:Chitin = complex of 2 Ghost homologue of CEBiP, chitin (from fungal pathogen)
Leads to: step 7

4. Bacterial pathogen recognition by LYP4 step 3: activation of Rac1
Equation: GTP [cytosol] + Rac1GTPase:GDP [plasma membrane] -> GDP [cytosol] + Rac1GTPase:GTP [plasma membrane]
Catalysed by: peptidoglycan:LYP4:Phospho-CERK1:RacGEF1: [plasma membrane], guanyl-nucleotide exchange factor activity
Where:
  peptidoglycan:LYP4:Phospho-CERK1:RacGEF1: = complex of peptidoglycan:LYP4, Homologues of phosphorylated-CERK1, Ghost homologue of RacGEF1
  peptidoglycan:LYP4 = complex of Ghost homologue of LYP4, Peptidoglycan (from bacterial pathogen)
  Peptidoglycan (from bacterial pathogen) = complex of peptidoglycan
  peptidoglycan (as a complex) = complex of peptidoglycan
Leads to: step 7

5. dephosphorylation of Rac1:GTP
Equation: GDP [cytosol] + Rac1GTPase:GTP [plasma membrane] -> GTP [cytosol] + Rac1GTPase:GDP [plasma membrane]
Positive regulators: Homologues of SPIN6 [nucleoplasm]
Where:
  Homologues of SPIN6 = any of LOC114401249, LOC114384730

6. Bacterial recognition by LYP6 step3:activation of Rac1 by LYP6:phospho-CERK1:RacGEF1
Equation: GTP [cytosol] + Rac1GTPase:GDP [plasma membrane] -> GDP [cytosol] + Rac1GTPase:GTP [plasma membrane]
Catalysed by: peptidoglycan:LYP6:phospho-CERK1:RacGEF1: [plasma membrane], GTP-dependent protein kinase activity (EC 2.7.11)
Where:
  peptidoglycan:LYP6:phospho-CERK1:RacGEF1: = complex of peptidoglycan:LYP6, Homologues of phosphorylated-CERK1, Ghost homologue of RacGEF1
  peptidoglycan:LYP6 = complex of Ghost homologue of LYP6, Peptidoglycan (from bacterial pathogen)
Leads to: step 7

7. RBOHB generate superoxide in plasma membrane in response to biotic stress
Equation: O2 + NADPH -> NADP+ + H+ + O2.-
Takes place in: cytosol
Catalysed by: Homologues of phosphorylated-RBOHB [plasma membrane], oxidoreductase activity, acting on NAD(P)H (EC 1.6)
Where:
  O2.- = superoxide
  Homologues of phosphorylated-RBOHB = any of phospho-phosphorylated-RBOHB (LOC114400548), phospho-phosphorylated-RBOHB (LOC114403385), phospho-phosphorylated-RBOHB (LOC114407593), phospho-phosphorylated-RBOHB (LOC114371226)
  phospho-phosphorylated-RBOHB (LOC114400548): with phosphorylated residue
  phospho-phosphorylated-RBOHB (LOC114403385): with phosphorylated residue
  phospho-phosphorylated-RBOHB (LOC114407593): with phosphorylated residue
  phospho-phosphorylated-RBOHB (LOC114371226): with phosphorylated residue

8. phosphorylation of SPL11
Equation: Homologues of SPL11 -> Homologues of phosphorylated-SPL11
Takes place in: nucleoplasm
Catalysed by: Homologues of SPIN6, protein kinase activity
Where:
  Homologues of SPL11 = any of SPL11 (LOC114377674), SPL11 (LOC114377903)
  Homologues of phosphorylated-SPL11 = any of phospho-phosphorylated-SPL11 (LOC114377674), phospho-phosphorylated-SPL11 (LOC114377903)
  phospho-phosphorylated-SPL11 (LOC114377674): with phosphorylated residue
  phospho-phosphorylated-SPL11 (LOC114377903): with phosphorylated residue

9. ubiquitination of SPIN6
Equation: Homologues of SPIN6 -> Homologues of SPIN6 ubi
Takes place in: nucleoplasm
Catalysed by: Homologues of phosphorylated-SPL11, ubiquitin-ubiquitin ligase activity
Where:
  Homologues of SPIN6 ubi = any of LOC114401249 {ubiquitinylated lysine}, LOC114384730 {ubiquitinylated lysine}

10. Superoxide dismutase cytosol
Equation: H+ + O2.- -> O2 + H2O2
Takes place in: cytosol
Catalysed by: Homologues of copper/zinc superoxide dismutase, superoxide dismutase copper chaperone activity
Where:
  Homologues of copper/zinc superoxide dismutase = any of LOC114407659, LOC114400541
Follows, from another pathway: RBOHs generate superoxide from oxygen in plasma membrane (in Generation of superoxide radicals)
Leads on, in another pathway, to: Catalase cytosol (in Removal of superoxide radicals)

11. phosphorylation of RBOHB by SDS2 complex
Equation: Homologues of RBOHB -> Homologues of phosphorylated-RBOHB
Takes place in: plasma membrane
Catalysed by: Homologues of phosphorylated-RLCK176 [cytosol], protein kinase activity
Where:
  Homologues of RBOHB = any of RBOHB (LOC114400548), RBOHB (LOC114403385), RBOHB (LOC114407593), RBOHB (LOC114371226)
  Homologues of phosphorylated-RLCK176 = any of phospho-phosphorylated-RLCK176 (LOC114378037), phospho-phosphorylated-RLCK176 (LOC114388616), phospho-phosphorylated-RLCK176 (LOC114376287), phospho-phosphorylated-RLCK176 (LOC114377510)
  phospho-phosphorylated-RLCK176 (LOC114378037): with phosphorylated residue
  phospho-phosphorylated-RLCK176 (LOC114388616): with phosphorylated residue
  phospho-phosphorylated-RLCK176 (LOC114376287): with phosphorylated residue
  phospho-phosphorylated-RLCK176 (LOC114377510): with phosphorylated residue

Participating genes (23): LOC114367147, LOC114371226, LOC114376287, LOC114377510, LOC114377674, LOC114377903, LOC114378037, LOC114384312, LOC114384730, LOC114386961, LOC114388616, LOC114400353, LOC114400369, LOC114400541, LOC114400548, LOC114401249, LOC114401958, LOC114403210, LOC114403385, LOC114407593, LOC114407659, LOC114418539, LOC114425319